Fatty acid biosynthesis in Mucilaginibacter mallensis

Class: Lipid metabolism. Proteins placed by automatic annotation (unreviewed entries).

Member: beta-ketoacyl-[acyl-carrier-protein] synthase III (EC 2.3.1.180). Genes: fabH (SAMN05216490_4679, A0A1H2C6T8)
  malonyl-[ACP] + acetyl-CoA + H(+) = 3-oxobutanoyl-[ACP] + CO2 + CoA [RHEA:12080]
Member: 3-oxoacyl-[acyl-carrier-protein] reductase (EC 1.1.1.100). Genes: SAMN05216490_3528 (A0A1H2AH89)
  a (3R)-hydroxyacyl-[ACP] + NADP(+) = a 3-oxoacyl-[ACP] + NADPH + H(+) [RHEA:17397]
Member: beta-ketoacyl-[acyl-carrier-protein] synthase I (EC 2.3.1.41); beta-ketoacyl-[acyl-carrier-protein] synthase II (EC 2.3.1.179). Genes: SAMN05216490_0091 (A0A1H1MIL1), SAMN05216490_1628 (A0A1H1UAQ7)
  a fatty acyl-[ACP] + malonyl-[ACP] + H(+) = a 3-oxoacyl-[ACP] + holo-[ACP] + CO2 [RHEA:22836]
  (9Z)-hexadecenoyl-[ACP] + malonyl-[ACP] + H(+) = 3-oxo-(11Z)-octadecenoyl-[ACP] + holo-[ACP] + CO2 [RHEA:55040]
Other members. Genes: acpP (SAMN05216490_0092, A0A1H1MJE1), acpP (SAMN05216490_4086, A0A1H2BF03), SAMN05216490_4680 (A0A1H2C790)
